L-threonine biosynthesis in Pseudooceanicola algae

Class: Amino-acid biosynthesis. Proteins placed by automatic annotation (unreviewed entries).

Sub-pathway: L-threonine from L-aspartate
Step 1 of 5: aspartate kinase (EC 2.7.2.4). Genes: lysC (PSAL_001700, A0A418SI94)
  L-aspartate + ATP = 4-phospho-L-aspartate + ADP [RHEA:23776]
Step 2 of 5: aspartate-semialdehyde dehydrogenase (EC 1.2.1.11). Genes: asd2 (PSAL_030250, A0A418SGG0)
  L-aspartate 4-semialdehyde + phosphate + NADP(+) = 4-phospho-L-aspartate + NADPH + H(+) [RHEA:24284]
Step 5 of 5: threonine synthase (EC 4.2.3.1). Genes: thrC (PSAL_001580, A0A418SIF7)
  O-phospho-L-homoserine + H2O = L-threonine + phosphate [RHEA:10840]

Not placed at a step:
Other members. Genes: hom (PSAL_003990, A0A418SFF4)
